Regulon: Vang0033ss00350 targets
Species: Vigna angularis
Database: PlantRegMap
Method: promoter motif matches that lie in conserved elements or pass the FunTFBS conservation filter

Targets with a functional binding site (FunTFBS) (29):
Vang0002ss02290, Vang0033ss00040, Vang0033ss00740, Vang0062ss00680, Vang0071ss00610, Vang0174s00140, Vang01g05850, Vang01g07050, Vang0254s00080, Vang02g02760, Vang02g07100, Vang0337s00240, Vang0395s00060, Vang03g05770, Vang03g06100, Vang03g08570, Vang04g07280, Vang0505s00160, Vang05g07160, Vang05g08230, Vang06g01720, Vang06g06060, Vang06g10940, Vang06g11540, Vang11g00310,
Vang11g05210, Vang11g10620, Vang11g18030, Vang1224s00020

Targets with a motif in a conserved element (63):
Vang0021ss02370, Vang0022ss03790, Vang0032ss01090, Vang0033ss00830, Vang0038s00490, Vang0041ss00290, Vang0051s00110, Vang0051s00280, Vang0069ss00090, Vang0069ss01540, Vang0071ss01090, Vang0076s00410, Vang0084s00470, Vang0126s00160, Vang0182s00580, Vang01g02860, Vang01g03370, Vang01g11700, Vang01g13710, Vang01g17190, Vang0268s00080, Vang02g05750, Vang0387s00030, Vang0395s00090, Vang03g00400,
Vang03g00980, Vang03g02010, Vang03g07650, Vang03g14200, Vang03g15230, Vang03g17990, Vang04g01950, Vang04g04320, Vang04g05640, Vang04g06210, Vang04g13310, Vang04g14510, Vang04g15920, Vang04g15970, Vang05g01730, Vang05g01810, Vang05g05330, Vang05g05470, Vang05g06720, Vang05g06820, Vang06g04660, Vang06g09170, Vang06g11150, Vang06g17980, Vang06g23360,
Vang0907s00020, Vang0922s00010, Vang09g06080, Vang10g03450, Vang10g04510, Vang10g05160, Vang11g03340, Vang11g03910, Vang11g05860, Vang11g07630, Vang11g09490, Vang11g11240, Vang11g15730
